# Cellular respiration > pyruvate oxidation > mitochondrial pyruvate dehydrogenase complex > E1 component subcomplex > beta subunit

Organism: Galdieria sulphuraria
Source: MapMan bin assignment (Mercator4 X4, Ensembl Plants 39)

Genes assigned to this bin (1):
- Gasu_14450 (pyruvate dehydrogenase E1 component subunit beta)

Identifier: 2.2.1.1.2
Parent bin: Cellular respiration > pyruvate oxidation > mitochondrial pyruvate dehydrogenase complex > E1 component subcomplex
